Regulon: Glyma.10G257900 targets (part 2 of 2)
Species: Glycine max
Database: PlantRegMap
Method: promoter scan with the factor's binding motif, no further support

Genes with the motif in their promoter, continued:
Glyma.08G197100, Glyma.10G163400, Glyma.15G087100, Glyma.06G206400, Glyma.10G172300, Glyma.03G149100, Glyma.10G223600, Glyma.14G070400, Glyma.09G128100, Glyma.20G179300, Glyma.07G177000, Glyma.13G040900, Glyma.17G002300, Glyma.13G229700, Glyma.04G172700, Glyma.13G324900, Glyma.13G251200, Glyma.10G210600, Glyma.08G111100, Glyma.17G225300, Glyma.13G224800, Glyma.14G035000, Glyma.06G210600, Glyma.15G188100, Glyma.19G051400,
Glyma.09G010000, Glyma.07G085600, Glyma.15G238300, Glyma.05G170900, Glyma.09G074700, Glyma.20G210700, Glyma.13G040400, Glyma.04G165900, Glyma.19G044000, Glyma.02G289200, Glyma.01G091100, Glyma.18G241400, Glyma.08G245000, Glyma.06G175400, Glyma.13G073500, Glyma.20G156800, Glyma.06G159100, Glyma.14G032600, Glyma.02G217000, Glyma.02G018900, Glyma.09G277600, Glyma.13G028100, Glyma.15G254900, Glyma.13G131600, Glyma.12G192800,
Glyma.12G048200, Glyma.04G054000, Glyma.16G036400, Glyma.13G341000, Glyma.17G045500, Glyma.09G207000, Glyma.08G250800, Glyma.08G196900, Glyma.20G194700, Glyma.18G038000, Glyma.05G065300, Glyma.19G001000, Glyma.15G222400, Glyma.11G009400, Glyma.12G087500, Glyma.09G019800, Glyma.01G136200, Glyma.06G315400, Glyma.04G136000, Glyma.15G116000, Glyma.06G116200, Glyma.13G050300, Glyma.09G272600, Glyma.18G050800, Glyma.06G254500,
Glyma.05G056500, Glyma.17G036500, Glyma.08G037800, Glyma.06G204900, Glyma.10G192600, Glyma.10G204800, Glyma.12G094600, Glyma.15G043500, Glyma.19G013700, Glyma.09G097800, Glyma.15G048300, Glyma.01G068400, Glyma.13G336100, Glyma.12G187300, Glyma.13G330100, Glyma.04G007300, Glyma.15G183900, Glyma.20G112800, Glyma.13G372900, Glyma.09G237000, Glyma.01G138200, Glyma.11G162900, Glyma.19G055500, Glyma.02G039600, Glyma.05G181000,
Glyma.09G070900, Glyma.03G042400, Glyma.02G015300, Glyma.01G144500, Glyma.08G003400, Glyma.20G121800, Glyma.06G142500, Glyma.13G187000, Glyma.14G192300, Glyma.09G207900, Glyma.03G062300, Glyma.06G224600, Glyma.07G189500, Glyma.11G161300, Glyma.08G029700, Glyma.13G081800, Glyma.17G056000, Glyma.15G023700, Glyma.06G075200, Glyma.11G098700, Glyma.15G035600, Glyma.02G223700, Glyma.20G131500, Glyma.06G141300, Glyma.07G099300,
Glyma.06G206600, Glyma.05G007400, Glyma.07G250000, Glyma.10G228800, Glyma.02G166600, Glyma.03G093600, Glyma.09G108400, Glyma.06G130700, Glyma.20G232100, Glyma.10G267700, Glyma.07G108800, Glyma.07G079000, Glyma.04G121200, Glyma.09G105400, Glyma.13G122100, Glyma.15G254700, Glyma.11G053600, Glyma.20G219200, Glyma.13G211700, Glyma.19G123500, Glyma.16G050400, Glyma.05G140900, Glyma.15G148900, Glyma.06G068900, Glyma.07G211300,
Glyma.13G317600, Glyma.09G110600, Glyma.13G314200, Glyma.17G173400, Glyma.08G196200, Glyma.13G089500, Glyma.03G033400, Glyma.13G185900, Glyma.02G116900, Glyma.03G264200, Glyma.20G042400, Glyma.13G146200, Glyma.01G213600, Glyma.15G198900, Glyma.07G258400, Glyma.04G132900, Glyma.08G126400, Glyma.13G221400, Glyma.09G229700, Glyma.08G190200, Glyma.02G002600, Glyma.14G203300, Glyma.15G114000, Glyma.07G068000, Glyma.09G255100,
Glyma.05G130700, Glyma.18G035000, Glyma.08G133400, Glyma.19G115800, Glyma.17G098500, Glyma.12G194300, Glyma.03G019400, Glyma.15G082600, Glyma.11G016700, Glyma.19G170500, Glyma.08G127000, Glyma.18G258800, Glyma.13G117400, Glyma.14G179200, Glyma.02G179000, Glyma.12G084100, Glyma.17G194700, Glyma.08G197800, Glyma.15G276800, Glyma.16G018400, Glyma.12G074300, Glyma.06G180000, Glyma.U033000, Glyma.10G160200, Glyma.04G092900,
Glyma.04G108400, Glyma.01G017500, Glyma.20G158100, Glyma.05G225700, Glyma.06G000200, Glyma.16G024000, Glyma.19G127200, Glyma.17G040300, Glyma.06G177100, Glyma.10G087300, Glyma.03G244200, Glyma.13G194300, Glyma.09G010900, Glyma.09G229600, Glyma.04G058000, Glyma.15G033300, Glyma.07G112600, Glyma.04G141800, Glyma.13G160200, Glyma.08G188000, Glyma.15G053100, Glyma.19G225800, Glyma.12G173300, Glyma.14G155000, Glyma.09G268400,
Glyma.07G082600, Glyma.09G031600, Glyma.10G003900, Glyma.06G005200, Glyma.05G117400, Glyma.08G149700, Glyma.09G153200, Glyma.14G034800, Glyma.16G061000, Glyma.10G259800, Glyma.17G012600, Glyma.16G062500, Glyma.01G181100, Glyma.16G179500, Glyma.19G142600, Glyma.07G213700, Glyma.05G215700, Glyma.10G174100, Glyma.06G102700, Glyma.09G223200, Glyma.11G060300, Glyma.04G233900, Glyma.11G075300, Glyma.11G142300, Glyma.15G142000,
Glyma.05G232000, Glyma.04G130600, Glyma.02G040100, Glyma.12G037100, Glyma.08G252200, Glyma.16G104400, Glyma.08G180500, Glyma.20G060000, Glyma.02G075100, Glyma.04G050600, Glyma.16G192600, Glyma.13G343900, Glyma.05G232400, Glyma.19G151100, Glyma.02G178400, Glyma.18G063500, Glyma.17G034400, Glyma.08G332300, Glyma.07G144900, Glyma.19G214400, Glyma.20G176700, Glyma.18G185300, Glyma.15G195700, Glyma.17G124300, Glyma.17G212300,
Glyma.05G198000, Glyma.05G169500, Glyma.02G003800, Glyma.13G138400, Glyma.10G174900, Glyma.17G063600, Glyma.13G043400, Glyma.11G193100, Glyma.13G284800, Glyma.07G146500, Glyma.15G051600, Glyma.07G195200, Glyma.19G169300, Glyma.03G181100, Glyma.11G196900, Glyma.18G050900, Glyma.12G150300, Glyma.14G107000, Glyma.08G179300, Glyma.06G279500, Glyma.14G118400, Glyma.19G164200, Glyma.15G133200, Glyma.14G124000, Glyma.15G052400,
Glyma.03G130900, Glyma.09G043200, Glyma.15G013600, Glyma.06G089600, Glyma.16G207400, Glyma.05G111800, Glyma.11G199300, Glyma.04G110900, Glyma.09G260300, Glyma.14G076300, Glyma.08G043000, Glyma.08G253700, Glyma.07G120300, Glyma.08G361500, Glyma.07G230900, Glyma.08G256200, Glyma.16G069100, Glyma.15G138200, Glyma.08G130900, Glyma.20G030900, Glyma.02G294300, Glyma.10G293100, Glyma.07G077000, Glyma.18G102800, Glyma.15G058700,
Glyma.12G223200, Glyma.13G010400, Glyma.02G101300, Glyma.06G008200, Glyma.02G184700, Glyma.06G104000, Glyma.08G287400, Glyma.11G068700, Glyma.15G095500, Glyma.16G186400, Glyma.19G131700, Glyma.04G000300, Glyma.03G146900, Glyma.07G100100, Glyma.10G035500, Glyma.18G037100, Glyma.18G080900, Glyma.05G011600, Glyma.20G215700, Glyma.09G181400, Glyma.07G166200, Glyma.11G071700, Glyma.16G157300, Glyma.11G144300, Glyma.20G025100,
Glyma.05G031300, Glyma.15G015100, Glyma.09G013000, Glyma.15G217500, Glyma.15G099700, Glyma.10G204600, Glyma.06G002400, Glyma.02G276600, Glyma.13G063100, Glyma.03G015000, Glyma.10G219600, Glyma.15G019500, Glyma.05G127200, Glyma.12G044200, Glyma.10G022500, Glyma.06G195900, Glyma.07G081700, Glyma.09G169000, Glyma.12G122000, Glyma.20G195200, Glyma.02G135700, Glyma.14G162300, Glyma.02G024100, Glyma.12G013700, Glyma.08G064500,
Glyma.19G122500, Glyma.15G035900, Glyma.10G091400, Glyma.14G108900, Glyma.09G154800, Glyma.06G069400, Glyma.11G075900, Glyma.14G045100, Glyma.05G138200, Glyma.08G307900, Glyma.02G119200, Glyma.11G023400, Glyma.02G135200, Glyma.13G030200, Glyma.20G194900, Glyma.19G227100, Glyma.11G221200, Glyma.02G030900, Glyma.12G118600, Glyma.10G298000, Glyma.18G194700, Glyma.02G024900, Glyma.05G064500, Glyma.09G116400, Glyma.15G024000,
Glyma.19G193300, Glyma.07G074400, Glyma.18G298400, Glyma.11G190100, Glyma.04G134300, Glyma.08G210100, Glyma.11G181300, Glyma.16G097300, Glyma.20G248500, Glyma.09G243200, Glyma.09G187200, Glyma.16G009700, Glyma.07G132400, Glyma.15G013400, Glyma.06G245200, Glyma.02G182500, Glyma.10G019400, Glyma.09G056600, Glyma.11G158800, Glyma.05G209200, Glyma.14G197800, Glyma.06G244300, Glyma.04G129600, Glyma.14G071400, Glyma.10G072600,
Glyma.17G047300, Glyma.02G012100, Glyma.19G052700, Glyma.15G016000, Glyma.20G189700, Glyma.02G107400, Glyma.17G201100, Glyma.15G139100, Glyma.18G008200, Glyma.02G008700, Glyma.16G148100, Glyma.02G287400, Glyma.17G135600, Glyma.10G106900, Glyma.17G189400, Glyma.05G028200, Glyma.18G294200, Glyma.14G061500, Glyma.U004600, Glyma.15G052600, Glyma.02G115400, Glyma.06G149700, Glyma.02G053600, Glyma.14G016800, Glyma.09G225600,
Glyma.13G145200, Glyma.14G194500, Glyma.04G204400, Glyma.13G268000, Glyma.10G070200, Glyma.09G178400, Glyma.05G044300, Glyma.01G143400, Glyma.10G072300, Glyma.11G161400, Glyma.16G120600, Glyma.09G169400, Glyma.20G014200, Glyma.02G040800, Glyma.08G204200, Glyma.19G228000, Glyma.03G030900, Glyma.11G131200, Glyma.19G187900, Glyma.07G253100, Glyma.01G026500, Glyma.08G061100, Glyma.14G221800, Glyma.08G320400, Glyma.08G040900,
Glyma.16G081300, Glyma.06G178600, Glyma.11G109900, Glyma.09G210300, Glyma.03G218000, Glyma.08G086200, Glyma.08G174100, Glyma.19G005700, Glyma.15G090800, Glyma.14G085800, Glyma.14G019600, Glyma.13G153700, Glyma.10G226800, Glyma.11G220700, Glyma.16G146000, Glyma.15G076000, Glyma.09G119600, Glyma.07G069600, Glyma.17G156400, Glyma.06G212500, Glyma.05G208400, Glyma.05G113800, Glyma.02G173600, Glyma.20G076400, Glyma.17G033400,
Glyma.19G096600, Glyma.13G308200, Glyma.20G094100, Glyma.04G141900, Glyma.12G047800, Glyma.08G329100, Glyma.13G221200, Glyma.12G013400, Glyma.11G244600, Glyma.16G162800, Glyma.18G100100, Glyma.01G182900, Glyma.19G034100, Glyma.16G155400, Glyma.07G002000, Glyma.06G322600, Glyma.04G007100, Glyma.05G135800, Glyma.13G210100, Glyma.06G269700, Glyma.07G041000, Glyma.05G228100, Glyma.08G273000, Glyma.06G016300, Glyma.17G118500,
Glyma.15G053000, Glyma.07G266800, Glyma.16G214000, Glyma.08G132800, Glyma.12G102400, Glyma.20G114700, Glyma.10G130700, Glyma.15G179000, Glyma.17G083100, Glyma.04G255700, Glyma.06G144400, Glyma.02G229400, Glyma.02G104400, Glyma.18G286400, Glyma.15G136000, Glyma.02G299500, Glyma.16G185200, Glyma.03G121600, Glyma.07G169400, Glyma.09G111600, Glyma.13G355700, Glyma.02G185400, Glyma.07G072300, Glyma.14G134500, Glyma.12G034200,
Glyma.12G104800, Glyma.09G158600, Glyma.14G023600, Glyma.05G172400, Glyma.06G004800, Glyma.08G234800, Glyma.15G089300, Glyma.U033700, Glyma.05G040600, Glyma.16G011100, Glyma.03G019100, Glyma.03G128600, Glyma.17G048300, Glyma.06G306800, Glyma.19G019600, Glyma.U001200, Glyma.09G188600, Glyma.10G191300, Glyma.02G119600, Glyma.06G232000, Glyma.03G011200, Glyma.14G212700, Glyma.07G201100, Glyma.16G221600, Glyma.U010200,
Glyma.02G032500, Glyma.08G034300, Glyma.01G015800, Glyma.17G101600, Glyma.01G029500, Glyma.01G100700, Glyma.02G293200, Glyma.17G198900, Glyma.01G019500, Glyma.05G116100, Glyma.16G070300, Glyma.10G104700, Glyma.07G033100, Glyma.14G006600, Glyma.04G157400, Glyma.07G168000, Glyma.18G137800, Glyma.03G165200, Glyma.17G261300, Glyma.07G073800, Glyma.15G080300, Glyma.12G179100, Glyma.20G153700, Glyma.20G221100, Glyma.15G142600,
Glyma.14G001100, Glyma.01G016500, Glyma.05G246300, Glyma.18G170800, Glyma.07G112900, Glyma.08G289800, Glyma.03G058500, Glyma.02G052600, Glyma.13G112800, Glyma.03G262000, Glyma.03G121400, Glyma.16G104500, Glyma.05G163400, Glyma.05G228500, Glyma.04G059000, Glyma.13G321900, Glyma.13G124300, Glyma.11G112700, Glyma.18G181200, Glyma.14G002500, Glyma.04G254200, Glyma.08G106600, Glyma.18G107700, Glyma.06G294100, Glyma.15G271200,
Glyma.16G045500, Glyma.09G280100, Glyma.15G034200, Glyma.02G085500, Glyma.08G184400, Glyma.15G231700, Glyma.09G086200, Glyma.05G030100, Glyma.13G257100, Glyma.14G053400, Glyma.U002500, Glyma.13G366300, Glyma.18G277400, Glyma.13G127000, Glyma.02G013300, Glyma.06G158800, Glyma.03G117300, Glyma.17G110100, Glyma.10G175800, Glyma.02G243900, Glyma.16G184200, Glyma.19G254800, Glyma.01G144900, Glyma.16G053700, Glyma.13G165200,
Glyma.14G207000, Glyma.08G167100, Glyma.04G208900, Glyma.19G027800, Glyma.05G230100, Glyma.09G131700, Glyma.07G021500, Glyma.13G199000, Glyma.19G146900, Glyma.10G182900, Glyma.20G222600, Glyma.07G122500, Glyma.18G178500, Glyma.05G061500, Glyma.14G066000, Glyma.16G102400, Glyma.08G196400, Glyma.04G218100, Glyma.10G059500, Glyma.12G104500, Glyma.04G176900, Glyma.U037800, Glyma.11G000500, Glyma.05G000500, Glyma.15G034500,
Glyma.08G257800, Glyma.03G120600, Glyma.10G102500, Glyma.17G183900, Glyma.04G067200, Glyma.16G145700, Glyma.06G104100, Glyma.13G134700, Glyma.04G043400, Glyma.19G237300, Glyma.U011300, Glyma.16G191300, Glyma.02G223100, Glyma.13G230200, Glyma.19G241700, Glyma.10G218900, Glyma.08G027400, Glyma.07G150800, Glyma.09G203200, Glyma.07G009200, Glyma.08G291000, Glyma.13G333700, Glyma.15G068500, Glyma.U036700, Glyma.18G079000,
Glyma.05G089800, Glyma.04G051600, Glyma.16G043100, Glyma.04G117700, Glyma.20G161400, Glyma.03G147000, Glyma.08G012600, Glyma.13G367300, Glyma.05G110400, Glyma.17G168000, Glyma.13G317400, Glyma.06G256800, Glyma.12G140100, Glyma.04G160400, Glyma.13G327300, Glyma.08G066300, Glyma.02G124500, Glyma.04G088000, Glyma.08G223300, Glyma.03G113800, Glyma.12G041200, Glyma.03G149900, Glyma.10G191500, Glyma.20G172600, Glyma.13G360900,
Glyma.20G122800, Glyma.11G203300, Glyma.07G166800, Glyma.17G054400, Glyma.14G184500, Glyma.10G170200, Glyma.01G190600, Glyma.13G286300, Glyma.15G155900, Glyma.20G100900, Glyma.06G171700, Glyma.19G190900, Glyma.16G158200, Glyma.08G291500, Glyma.02G050800, Glyma.20G116700, Glyma.06G050600, Glyma.17G175800, Glyma.06G129600, Glyma.01G241500, Glyma.12G167200, Glyma.20G158600, Glyma.18G253600, Glyma.15G156600, Glyma.07G055400,
Glyma.06G260700, Glyma.03G133900, Glyma.13G271400, Glyma.20G111000, Glyma.05G076800, Glyma.17G101000, Glyma.09G114200, Glyma.18G175400, Glyma.20G167000, Glyma.06G108400, Glyma.20G227100, Glyma.18G108100, Glyma.05G006600, Glyma.14G126800, Glyma.06G034900, Glyma.10G102600, Glyma.15G198700, Glyma.20G071200, Glyma.13G304700, Glyma.20G067700, Glyma.17G164800, Glyma.13G097600, Glyma.03G120200, Glyma.05G146300, Glyma.04G019000,
Glyma.11G210800, Glyma.17G055500, Glyma.06G188100, Glyma.09G061800, Glyma.13G065300, Glyma.08G157400, Glyma.13G075700, Glyma.08G019800, Glyma.08G008700, Glyma.15G076900, Glyma.12G177400, Glyma.07G269000, Glyma.02G047000, Glyma.10G096000, Glyma.12G013100, Glyma.13G173600, Glyma.10G106300, Glyma.02G266700, Glyma.11G133800, Glyma.07G101000, Glyma.08G347000, Glyma.08G322300, Glyma.06G201200, Glyma.01G112800, Glyma.15G068700,
Glyma.11G175200, Glyma.10G276900, Glyma.18G285800, Glyma.09G063100, Glyma.19G226500, Glyma.13G131300, Glyma.07G214600, Glyma.07G192400, Glyma.U017500, Glyma.04G244300, Glyma.08G254600, Glyma.12G077500, Glyma.04G109800, Glyma.15G020500, Glyma.07G274300, Glyma.20G167400, Glyma.09G196500, Glyma.12G018800, Glyma.12G020100, Glyma.05G181500, Glyma.01G023800, Glyma.09G051600, Glyma.17G078500, Glyma.07G023000, Glyma.08G131800,
Glyma.13G120500, Glyma.04G167700, Glyma.18G040100, Glyma.16G156500, Glyma.12G032600, Glyma.12G233100, Glyma.07G227700, Glyma.17G147700, Glyma.15G123400, Glyma.16G165500, Glyma.02G304400, Glyma.U018400, Glyma.03G017400, Glyma.13G047100, Glyma.13G103400, Glyma.12G075400, Glyma.20G208100, Glyma.03G124400, Glyma.16G113600, Glyma.11G179000, Glyma.03G006800, Glyma.13G047500, Glyma.06G042600, Glyma.14G053200, Glyma.05G079700,
Glyma.01G157000, Glyma.05G068800, Glyma.03G243500, Glyma.09G080900, Glyma.U019400, Glyma.13G135600, Glyma.10G137700, Glyma.09G047400, Glyma.13G144800, Glyma.16G214100, Glyma.17G222400, Glyma.03G107200, Glyma.07G059800, Glyma.12G087800, Glyma.07G142600, Glyma.11G156200, Glyma.02G137500, Glyma.18G221800, Glyma.06G031400, Glyma.20G035400, Glyma.02G103200, Glyma.20G117600, Glyma.09G087800, Glyma.09G061600, Glyma.07G268800,
Glyma.11G172900, Glyma.16G107700, Glyma.01G179900, Glyma.10G025300, Glyma.07G210200, Glyma.16G162000, Glyma.06G324000, Glyma.12G241900, Glyma.11G233000, Glyma.08G293400, Glyma.11G187300, Glyma.18G093100, Glyma.18G174900, Glyma.10G224100, Glyma.14G172100, Glyma.04G060300, Glyma.08G251100, Glyma.09G040900, Glyma.19G180200, Glyma.17G151500, Glyma.10G293300, Glyma.10G057400, Glyma.15G107000, Glyma.18G302200, Glyma.15G043400,
Glyma.16G215400, Glyma.02G006600, Glyma.01G238200, Glyma.11G008300, Glyma.07G064000, Glyma.16G188500, Glyma.18G178800, Glyma.05G083200, Glyma.09G274000, Glyma.20G102800, Glyma.16G205200, Glyma.07G178500, Glyma.12G113400, Glyma.08G106900, Glyma.03G072600, Glyma.13G224000, Glyma.18G110200, Glyma.14G214700, Glyma.07G201800, Glyma.07G003900, Glyma.16G194200, Glyma.15G077100, Glyma.02G275500, Glyma.10G213900, Glyma.06G160300,
Glyma.08G005600, Glyma.12G063500, Glyma.18G028400, Glyma.11G004800, Glyma.07G258900, Glyma.10G140200, Glyma.10G179500, Glyma.20G045500, Glyma.13G034700, Glyma.16G188300, Glyma.04G006300, Glyma.14G027400, Glyma.16G192300, Glyma.05G139700, Glyma.17G170200, Glyma.18G059500, Glyma.01G053300, Glyma.14G162400, Glyma.03G191700, Glyma.02G050300, Glyma.15G260300, Glyma.02G079100, Glyma.08G187500, Glyma.18G134400, Glyma.10G006800,
Glyma.17G085400, Glyma.02G006800, Glyma.13G267500, Glyma.15G205400, Glyma.09G143700, Glyma.17G255600, Glyma.02G246600, Glyma.20G011700, Glyma.05G142300, Glyma.05G180500, Glyma.06G068800, Glyma.20G243100, Glyma.19G247200, Glyma.02G098800, Glyma.17G010100, Glyma.12G174700, Glyma.12G122200, Glyma.17G105200, Glyma.09G034000, Glyma.06G152400, Glyma.05G140800, Glyma.20G159800, Glyma.16G147300, Glyma.09G051200, Glyma.09G090100,
Glyma.15G038800, Glyma.01G018700, Glyma.13G251000, Glyma.03G094800, Glyma.14G079600, Glyma.05G055600, Glyma.15G128700, Glyma.13G194400, Glyma.13G059800, Glyma.11G199100, Glyma.17G027300, Glyma.10G222200, Glyma.19G246600, Glyma.17G225700, Glyma.20G239200, Glyma.20G045900, Glyma.16G036200, Glyma.02G252800, Glyma.01G200100, Glyma.12G042700, Glyma.06G071200, Glyma.18G228600, Glyma.07G071100, Glyma.02G032400, Glyma.10G049200,
Glyma.05G103700, Glyma.16G069200, Glyma.13G235100, Glyma.06G269100, Glyma.19G127800, Glyma.19G141100, Glyma.06G044100, Glyma.20G108100, Glyma.02G107000, Glyma.15G135700, Glyma.15G121800, Glyma.06G127400, Glyma.04G191800, Glyma.01G130700, Glyma.18G137100, Glyma.08G204300, Glyma.01G042600, Glyma.10G112100, Glyma.02G057200, Glyma.04G096400, Glyma.14G202200, Glyma.08G062700, Glyma.07G023100, Glyma.10G146600, Glyma.03G155700,
Glyma.02G274100, Glyma.20G219800, Glyma.04G253800, Glyma.18G120600, Glyma.01G221600, Glyma.19G105100, Glyma.18G260800, Glyma.17G238000, Glyma.19G136800, Glyma.15G252300, Glyma.18G288200, Glyma.11G211200, Glyma.04G236700, Glyma.10G260600, Glyma.11G030500, Glyma.04G227600, Glyma.13G330500, Glyma.08G251300, Glyma.15G006200, Glyma.07G160000, Glyma.04G196100, Glyma.14G087200, Glyma.19G072500, Glyma.20G240500, Glyma.20G078500,
Glyma.12G110400, Glyma.16G186200, Glyma.11G240000, Glyma.08G092200, Glyma.05G206400, Glyma.02G162800, Glyma.08G299000, Glyma.19G073600, Glyma.03G034200, Glyma.06G309200, Glyma.11G084800, Glyma.16G190000, Glyma.15G189100, Glyma.14G083500, Glyma.02G007900, Glyma.19G201600, Glyma.06G229400, Glyma.18G233300, Glyma.09G180100, Glyma.13G050200, Glyma.03G175000, Glyma.18G238400, Glyma.04G075700, Glyma.02G086500, Glyma.10G267500,
Glyma.07G167800, Glyma.03G115400, Glyma.15G218400, Glyma.05G046900, Glyma.16G190200, Glyma.12G158300, Glyma.08G115800, Glyma.14G158100, Glyma.20G189000, Glyma.15G265200, Glyma.08G128500, Glyma.05G066200, Glyma.10G125500, Glyma.14G103500, Glyma.07G003400, Glyma.10G069700, Glyma.16G145400, Glyma.17G161500, Glyma.04G100100, Glyma.13G252600, Glyma.12G198900, Glyma.16G160800, Glyma.04G243100, Glyma.16G203600, Glyma.13G288600,
Glyma.15G261700, Glyma.12G111200, Glyma.16G183300, Glyma.06G303400, Glyma.14G114100, Glyma.20G096000, Glyma.10G215000, Glyma.12G236100, Glyma.05G001400, Glyma.01G007800, Glyma.07G097000, Glyma.08G070900, Glyma.10G218100, Glyma.07G210300, Glyma.02G280400, Glyma.11G140500, Glyma.19G196800, Glyma.01G222200, Glyma.13G326700, Glyma.18G257200, Glyma.17G245500, Glyma.08G222700, Glyma.14G150500, Glyma.16G181000, Glyma.19G119100,
Glyma.01G212100, Glyma.13G140500, Glyma.07G242300, Glyma.17G201700, Glyma.20G027000, Glyma.13G275800, Glyma.03G084300, Glyma.03G122500, Glyma.11G109100, Glyma.09G007900, Glyma.01G063600, Glyma.01G096600, Glyma.20G035800, Glyma.16G099900, Glyma.19G111700, Glyma.20G176600, Glyma.20G222100, Glyma.02G275900, Glyma.19G126100, Glyma.05G081200, Glyma.13G203100, Glyma.10G032300, Glyma.15G245000, Glyma.02G157800, Glyma.13G125300,
Glyma.10G038800, Glyma.03G127500, Glyma.03G225400, Glyma.08G314200, Glyma.03G050200, Glyma.09G068800, Glyma.13G309300, Glyma.19G094200, Glyma.02G225500, Glyma.03G123600, Glyma.20G020000, Glyma.12G044700, Glyma.09G063600, Glyma.07G183600, Glyma.11G205300, Glyma.11G034900, Glyma.20G078700, Glyma.07G017000, Glyma.11G119000, Glyma.06G119000, Glyma.09G234100, Glyma.11G189400, Glyma.12G119200, Glyma.18G081000, Glyma.10G132100,
Glyma.19G037900, Glyma.05G079500, Glyma.05G102100, Glyma.14G093200, Glyma.11G172100, Glyma.13G290900, Glyma.01G020900, Glyma.07G010400, Glyma.14G022200, Glyma.05G106700, Glyma.01G021400, Glyma.07G032400, Glyma.03G093200, Glyma.14G093600, Glyma.05G013300, Glyma.17G231300, Glyma.06G151600, Glyma.10G236400, Glyma.01G106500, Glyma.05G122400, Glyma.03G135200, Glyma.07G195100, Glyma.20G229000, Glyma.12G209600, Glyma.04G053300,
Glyma.10G050300, Glyma.19G207100, Glyma.15G169800, Glyma.05G051100, Glyma.07G087900, Glyma.08G346400, Glyma.02G111600, Glyma.12G237100, Glyma.20G094000, Glyma.18G152800, Glyma.19G119300, Glyma.10G281400, Glyma.03G062100, Glyma.20G095600, Glyma.02G080900, Glyma.05G215500, Glyma.07G115100, Glyma.01G124600, Glyma.20G208400, Glyma.06G307800, Glyma.18G292800, Glyma.17G187900, Glyma.17G110600, Glyma.07G127400, Glyma.10G195400,
Glyma.10G031300, Glyma.19G157800, Glyma.20G174200, Glyma.15G075500, Glyma.06G030400, Glyma.10G204700, Glyma.09G029900, Glyma.07G239300, Glyma.04G161000, Glyma.U021800, Glyma.04G091700, Glyma.01G087700, Glyma.U023200, Glyma.19G208900, Glyma.18G051500, Glyma.15G082400, Glyma.02G202700, Glyma.10G031600, Glyma.13G174900, Glyma.01G154200, Glyma.10G233200, Glyma.01G223500, Glyma.12G058000, Glyma.09G173900, Glyma.10G230200,
Glyma.07G153600, Glyma.12G001300, Glyma.18G006800, Glyma.03G103800, Glyma.02G178600, Glyma.10G165700, Glyma.20G089600, Glyma.06G002000, Glyma.19G166500, Glyma.12G134500, Glyma.04G234900, Glyma.14G021600, Glyma.10G292300, Glyma.13G371600, Glyma.02G179100, Glyma.07G126700, Glyma.02G071300, Glyma.10G170900, Glyma.19G194000, Glyma.10G111800, Glyma.05G005600, Glyma.02G124400, Glyma.09G142800, Glyma.02G000500, Glyma.13G333800,
Glyma.02G084000, Glyma.05G069700, Glyma.16G101900, Glyma.08G086900, Glyma.10G060300, Glyma.11G080000, Glyma.11G146500, Glyma.15G272600, Glyma.08G052500, Glyma.10G189700, Glyma.11G040200, Glyma.09G110800, Glyma.06G099600, Glyma.14G138500, Glyma.02G254900, Glyma.02G280000, Glyma.07G211000, Glyma.02G125700, Glyma.09G091100, Glyma.16G018300, Glyma.18G204700, Glyma.20G206000, Glyma.09G092500, Glyma.07G102100, Glyma.08G096600,
Glyma.01G064200, Glyma.02G128700, Glyma.15G275900, Glyma.02G224400, Glyma.03G255800, Glyma.13G205400, Glyma.19G124900, Glyma.17G124500, Glyma.10G148100, Glyma.16G039500, Glyma.13G290700, Glyma.18G297100, Glyma.16G214700, Glyma.16G007400, Glyma.10G122800, Glyma.13G051700, Glyma.17G078700, Glyma.01G236800, Glyma.18G285500, Glyma.12G205100, Glyma.06G124300, Glyma.10G118100, Glyma.04G080700, Glyma.20G172400, Glyma.02G140900,
Glyma.06G238000, Glyma.20G208600, Glyma.16G103400, Glyma.08G303400, Glyma.12G121100, Glyma.03G180000, Glyma.17G218700, Glyma.17G225100, Glyma.17G084200, Glyma.13G291200, Glyma.06G292400, Glyma.12G078500, Glyma.14G207500, Glyma.17G048600, Glyma.15G029800, Glyma.18G160200, Glyma.02G112300, Glyma.09G157900, Glyma.20G178600, Glyma.17G006700, Glyma.08G057300, Glyma.11G109000, Glyma.13G274800, Glyma.03G223100, Glyma.09G113800,
Glyma.10G040600, Glyma.08G287600, Glyma.18G234900, Glyma.08G142900, Glyma.05G189000, Glyma.05G137000, Glyma.08G331400, Glyma.07G020400, Glyma.13G124000, Glyma.16G127600, Glyma.20G216800, Glyma.15G126100, Glyma.17G062100, Glyma.10G160700, Glyma.16G199000, Glyma.20G168800, Glyma.15G052000, Glyma.16G193100, Glyma.18G166800, Glyma.07G058000, Glyma.15G094700, Glyma.06G053400, Glyma.02G283400, Glyma.07G081200, Glyma.06G263400,
Glyma.13G279400, Glyma.11G118900, Glyma.11G015000, Glyma.18G207900, Glyma.02G236400, Glyma.20G031400, Glyma.07G100300, Glyma.18G181700, Glyma.05G214500, Glyma.18G033500, Glyma.08G289100, Glyma.08G359600, Glyma.02G211900, Glyma.06G278500, Glyma.16G182700, Glyma.01G200200, Glyma.12G040400, Glyma.13G362800, Glyma.12G174000, Glyma.03G262200, Glyma.05G191600, Glyma.02G117000, Glyma.08G211700, Glyma.16G179200, Glyma.17G198800,
Glyma.13G289800, Glyma.20G179100, Glyma.01G080900, Glyma.16G024200, Glyma.15G071100, Glyma.20G159700, Glyma.08G180200, Glyma.10G058000, Glyma.15G024500, Glyma.06G155300, Glyma.18G229100, Glyma.08G344800, Glyma.18G233200, Glyma.08G186100, Glyma.11G121400, Glyma.15G252900, Glyma.15G241500, Glyma.09G028700, Glyma.04G172300, Glyma.18G154200, Glyma.04G073300, Glyma.01G061600, Glyma.07G062800, Glyma.09G279900, Glyma.13G313200,
Glyma.02G262500, Glyma.02G109000, Glyma.11G025300, Glyma.U030200, Glyma.13G115000, Glyma.15G185000, Glyma.04G135900, Glyma.18G282600, Glyma.19G105300, Glyma.07G131200, Glyma.07G009700, Glyma.07G040200, Glyma.08G055800, Glyma.14G148000, Glyma.04G120500, Glyma.18G012300, Glyma.07G178700, Glyma.09G253600, Glyma.06G287000, Glyma.05G247200, Glyma.15G172000, Glyma.08G252600, Glyma.09G190600, Glyma.09G196200, Glyma.11G020700,
Glyma.08G297400, Glyma.20G173500, Glyma.02G296700, Glyma.08G120700, Glyma.05G091200, Glyma.19G126200, Glyma.17G002700, Glyma.08G059500, Glyma.07G213000, Glyma.13G085000, Glyma.10G228500, Glyma.04G013600, Glyma.17G138900, Glyma.07G149200, Glyma.20G076800, Glyma.15G241000, Glyma.16G183500, Glyma.18G119100, Glyma.13G177500, Glyma.07G104100, Glyma.04G132000, Glyma.04G163500, Glyma.02G274900, Glyma.15G177200, Glyma.06G020600,
Glyma.01G229500, Glyma.18G015600, Glyma.16G131800, Glyma.07G139300
